L-tryptophan biosynthesis in Corynebacterium haematomassiliense

Class: Amino-acid biosynthesis. Proteins placed by automatic annotation (unreviewed entries).

Sub-pathway: L-tryptophan from chorismate
Step 2 of 5: anthranilate phosphoribosyltransferase (EC 2.4.2.18). Genes: trpD (H0193_08395, A0A7W2EC25)
  N-(5-phospho-beta-D-ribosyl)anthranilate + diphosphate = 5-phospho-alpha-D-ribose 1-diphosphate + anthranilate [RHEA:11768]
Step 4 of 5: indole-3-glycerol-phosphate synthase (EC 4.1.1.48). Genes: H0193_04200 (A0A7W2I3G3)
  1-(2-carboxyphenylamino)-1-deoxy-D-ribulose 5-phosphate + H(+) = (1S,2R)-1-C-(indol-3-yl)glycerol 3-phosphate + CO2 + H2O [RHEA:23476]
Step 4 of 5: indole-3-glycerol-phosphate synthase (EC 4.1.1.48); phosphoribosylanthranilate isomerase (EC 5.3.1.24). Genes: trpCF (H0193_08400, A0A7W2EBU5)
  1-(2-carboxyphenylamino)-1-deoxy-D-ribulose 5-phosphate + H(+) = (1S,2R)-1-C-(indol-3-yl)glycerol 3-phosphate + CO2 + H2O [RHEA:23476]
  N-(5-phospho-beta-D-ribosyl)anthranilate = 1-(2-carboxyphenylamino)-1-deoxy-D-ribulose 5-phosphate [RHEA:21540]
Step 5 of 5: tryptophan synthase (EC 4.2.1.20). Genes: trpA (H0193_08410, A0A7W2EBR6), trpB (H0193_08405, A0A7W2EC09)
  (1S,2R)-1-C-(indol-3-yl)glycerol 3-phosphate + L-serine = D-glyceraldehyde 3-phosphate + L-tryptophan + H2O [RHEA:10532]
